A KEGG organism pathway
Organism: Schistosoma mansoni (Eukaryotes > Animals > other Protostomes > Flatworms)
Derived from the reference map by orthology, which does not show that the pathway is active here.

## Reaction sequence 1 (genes listed for only part of it)
1. Dolichyl phosphate => N-Acetyl-D-glucosaminyldiphosphodolichol. UDP-N-acetyl-alpha-D-glucosamine + Dolichyl phosphate <=> UMP + N-Acetyl-D-glucosaminyldiphosphodolichol (R05969, EC 2.7.8.15). Catalysed by UDP-N-acetylglucosamine--dolichyl-phosphate N-acetylglucosaminephosphotransferase: Smp_051360.1.
2. N-Acetyl-D-glucosaminyldiphosphodolichol => N,N'-Chitobiosyldiphosphodolichol. UDP-N-acetyl-D-glucosamine + N-Acetyl-D-glucosaminyldiphosphodolichol <=> UDP + N,N'-Chitobiosyldiphosphodolichol (R05970, EC 2.4.1.141). Catalysed by beta-1,4-N-acetylglucosaminyltransferase: Smp_082710.1; beta-1,4-N-acetylglucosaminyltransferase: Smp_045430.1.
3. N,N'-Chitobiosyldiphosphodolichol => (GlcNAc)2 (Man)1 (PP-Dol)1. GDP-D-mannose + N,N'-Chitobiosyldiphosphodolichol <=> GDP + G00003 (R05972, EC 2.4.1.142). Catalysed by beta-1,4-mannosyltransferase: Smp_005010.
4. (GlcNAc)2 (Man)1 (PP-Dol)1 => (GlcNAc)2 (Man)2 (PP-Dol)1. GDP-D-mannose + G00003 <=> GDP + G00004 (R05973, EC 2.4.1.132). Catalysed by alpha-1,3/alpha-1,6-mannosyltransferase: Smp_177080.
5. (GlcNAc)2 (Man)2 (PP-Dol)1 => (GlcNAc)2 (Man)3 (PP-Dol)1. GDP-D-mannose + G00004 <=> GDP + G00005 (R06238, EC 2.4.1.257). Catalysed by alpha-1,3/alpha-1,6-mannosyltransferase: Smp_177080.
6. (GlcNAc)2 (Man)3 (PP-Dol)1 => (GlcNAc)2 (Man)4 (PP-Dol)1. G00005 + GDP-D-mannose <=> G10526 + GDP (R06127, EC 2.4.1.131). Catalysed by alpha-1,2-mannosyltransferase: Smp_052330.
7. (GlcNAc)2 (Man)4 (PP-Dol)1 => (GlcNAc)2 (Man)5 (PP-Dol)1. G10526 + GDP-D-mannose <=> G00006 + GDP (R06128, EC 2.4.1.131). Catalysed by alpha-1,2-mannosyltransferase: Smp_052330.
8. (GlcNAc)2 (Man)5 (PP-Dol)1 => (GlcNAc)2 (Man)6 (PP-Dol)1. Dolichyl phosphate D-mannose + G00006 <=> Dolichyl phosphate + G10595 (R06258, EC 2.4.1.258). Catalysed by alpha-1,3-mannosyltransferase: Smp_150200.
9. (GlcNAc)2 (Man)6 (PP-Dol)1 => (GlcNAc)2 (Man)7 (PP-Dol)1. Dolichyl phosphate D-mannose + G10595 <=> Dolichyl phosphate + G10596 (R06259, EC 2.4.1.259). Catalysed by alpha-1,2-mannosyltransferase: Smp_103930.1.
10. (GlcNAc)2 (Man)7 (PP-Dol)1 => (GlcNAc)2 (Man)8 (PP-Dol)1. Dolichyl phosphate D-mannose + G10596 <=> Dolichyl phosphate + G10597 (R06260, EC 2.4.1.260). Catalysed by alpha-1,6-mannosyltransferase: Smp_161590.
11. (GlcNAc)2 (Man)8 (PP-Dol)1 => (GlcNAc)2 (Man)9 (PP-Dol)1. Dolichyl phosphate D-mannose + G10597 <=> Dolichyl phosphate + G00007 (R06261, EC 2.4.1.261). Catalysed by alpha-1,2-mannosyltransferase: Smp_103930.1.
12. From the substrate of step 1: Dolichyl phosphate => Dolichyl beta-D-glucosyl phosphate. UDP-glucose + Dolichyl phosphate <=> UDP + Dolichyl beta-D-glucosyl phosphate (R01005, EC 2.4.1.117). Catalysed by dolichyl-phosphate beta-glucosyltransferase: Smp_032780.
13. Dolichyl beta-D-glucosyl phosphate + (GlcNAc)2 (Man)9 (PP-Dol)1 => (Glc)1 (GlcNAc)2 (Man)9 (PP-Dol)1. Dolichyl D-glucosyl phosphate + G00007 <=> Dolichyl phosphate + G10598 (R06262, EC 2.4.1.267). Catalysed by alpha-1,3-glucosyltransferase: Smp_096910.
14. (Glc)1 (GlcNAc)2 (Man)9 (PP-Dol)1 => (Glc)2 (GlcNAc)2 (Man)9 (PP-Dol)1. Dolichyl D-glucosyl phosphate + G10598 <=> Dolichyl phosphate + G10599 (R06263, EC 2.4.1.265). Catalysed by alpha-1,3-glucosyltransferase: Smp_151520.
15. (Glc)2 (GlcNAc)2 (Man)9 (PP-Dol)1 => (Glc)3 (GlcNAc)2 (Man)9 (PP-Dol)1. Reaction R06264. No gene is listed for this step.

## Reaction sequence 2 (genes listed for only part of it)
1. (GlcNAc)3 (Man)5 (Asn)1 => (GlcNAc)3 (Man)3 (Asn)1. G00013 + 2 H2O <=> G00014 + 2 alpha-D-Mannose (R05984, EC 3.2.1.114). Catalysed by alpha-mannosidase II: Smp_143430.
2. (GlcNAc)3 (Man)3 (Asn)1 => (GlcNAc)4 (Man)3 (Asn)1. UDP-N-acetyl-D-glucosamine + G00014 <=> UDP + G00015 (R05985, EC 2.4.1.143). Catalysed by alpha-1,6-mannosyl-glycoprotein beta-1,2-N-acetylglucosaminyltransferase: Smp_089240.
3. (GlcNAc)4 (Man)3 (Asn)1 => (GlcNAc)5 (Man)3 (Asn)1. Reaction R05986. No gene is listed for this step.
4. From the product of step 2: (GlcNAc)4 (Man)3 (Asn)1 => (GlcNAc)5 (Man)3 (Asn)1. Reaction R05987. No gene is listed for this step.
5. (GlcNAc)5 (Man)3 (Asn)1 => (GlcNAc)6 (Man)3 (Asn)1. UDP-N-acetyl-D-glucosamine + G00020 <=> UDP + G00021 (R05991, EC 2.4.1.155). Catalysed by alpha-1,3(6)-mannosylglycoprotein beta-1,6-N-acetyl-glucosaminyltransferase: Smp_040510, Smp_144260.
6. (GlcNAc)6 (Man)3 (Asn)1 => (GlcNAc)7 (Man)3 (Asn)1. Reaction R05992. No gene is listed for this step.
7. From the product of step 2: (GlcNAc)4 (Man)3 (Asn)1 => Core fucose. GDP-L-fucose + G00015 <=> GDP + Core fucose (R05988, EC 2.4.1.68). Catalysed by glycoprotein 6-alpha-L-fucosyltransferase: Smp_175120.1, Smp_030650, Smp_138750, Smp_138730.
8. Core fucose => (Gal)2 (GlcNAc)4 (LFuc)1 (Man)3 (Asn)1. 2 UDP-D-galactose + Core fucose <=> 2 UDP + G00017 (R05989, EC 2.4.1.38). Catalysed by beta-1,4-galactosyltransferase 3: Smp_146430.
9. (Gal)2 (GlcNAc)4 (LFuc)1 (Man)3 (Asn)1 => DS 3. Reaction R05990. No gene is listed for this step.

## Reaction sequence 3 (genes listed for only part of it)
1. (Glc)3 (GlcNAc)2 (Man)9 (Asn)1 => (Glc)2 (GlcNAc)2 (Man)9 (Asn)1. H2O + G00009 <=> beta-D-Glucose + G00171 (R05979, EC 3.2.1.106). Catalysed by mannosyl-oligosaccharide glucosidase: Smp_024580.1.
2. (Glc)2 (GlcNAc)2 (Man)9 (Asn)1 => (Glc)1 (GlcNAc)2 (Man)9 (Asn)1. H2O + G00171 <=> D-Glucose + G00010 (R05980, EC 3.2.1.207). Catalysed by mannosyl-oligosaccharide alpha-1,3-glucosidase: Smp_018760.
3. (Glc)1 (GlcNAc)2 (Man)9 (Asn)1 => (GlcNAc)2 (Man)9 (Asn)1. H2O + G00010 <=> D-Glucose + G00011 (R05981, EC 3.2.1.207). Catalysed by mannosyl-oligosaccharide alpha-1,3-glucosidase: Smp_018760.
4. (GlcNAc)2 (Man)9 (Asn)1 => (GlcNAc)2 (Man)8 (Asn)1. Reaction R06722. No gene is listed for this step.
5. (GlcNAc)2 (Man)8 (Asn)1 => (GlcNAc)2 (Man)5 (Asn)1. G10694 + 3 H2O <=> G00012 + 3 D-Mannose (R12479, EC 3.2.1.113). Catalysed by mannosyl-oligosaccharide alpha-1,2-mannosidase: Smp_018150.

## Further reactions
* (Glc)3 (GlcNAc)2 (Man)9 (PP-Dol)1 + Protein asparagine => Dolichyl diphosphate + (Glc)3 (GlcNAc)2 (Man)9 (Asn)1. Protein asparagine + G00008 <=> Dolichyl diphosphate + G00009 (R05976, EC 2.4.99.18). Catalysed by dolichyl-diphosphooligosaccharide---protein glycosyltransferase: Smp_158600, Smp_197220; dolichyl-diphosphooligosaccharide---protein glycosyltransferase subunit 1 (ribophorin I): Smp_105680.1; dolichyl-diphosphooligosaccharide---protein glycosyltransferase subunit 2 (ribophorin II): Smp_210370; dolichyl-diphosphooligosaccharide---protein glycosyltransferase subunit DAD1/OST2: Smp_020770; dolichyl-diphosphooligosaccharide---protein glycosyltransferase subunit DDOST/WBP1: Smp_035470; dolichyl-diphosphooligosaccharide---protein glycosyltransferase subunit MAGT1/TUSC3: Smp_055200; oligosaccharyltransferase complex subunit OSTC: Smp_181100.
* Dolichol => Dolichyl phosphate. CTP + Dolichol <=> CDP + Dolichyl phosphate (R01018, EC 2.7.1.108). Catalysed by dolichol kinase: Smp_048540.
* GDP-mannose + Dolichyl phosphate => Dolichyl phosphate D-mannose. GDP-mannose + Dolichyl phosphate <=> GDP + Dolichyl phosphate D-mannose (R01009, EC 2.4.1.83). Catalysed by dolichol-phosphate mannosyltransferase: Smp_042790.
* (GlcNAc)2 (Man)5 (Asn)1 => (GlcNAc)3 (Man)5 (Asn)1. UDP-N-acetyl-D-glucosamine + G00012 <=> UDP + G00013 (R05983, EC 2.4.1.101). Catalysed by alpha-1,3-mannosyl-glycoprotein beta-1,2-N-acetylglucosaminyltransferase: Smp_026930.
* Dolichyl diphosphate => Dolichyl phosphate. Dolichyl diphosphate + H2O <=> Dolichyl phosphate + Orthophosphate (R01004, EC 3.6.1.43). Catalysed by dolichyldiphosphatase: Smp_048270.1.

## Interactions and regulation (reference wiring, genes placed by orthology)
* Smp_018150 [MAN1A_C] is linked to Smp_026930 [MGAT1] (relation type not given).

Name of this pathway: N-Glycan biosynthesis - Schistosoma mansoni
KEGG pathway smm00510
Class: Metabolism > Glycan biosynthesis and metabolism

N-glycans or asparagine-linked glycans are major constituents of glycoproteins in eukaryotes. N-glycans are covalently attached to asparagine with the consensus sequence of Asn-X-Ser/Thr by an N-glycosidic bond, GlcNAc b1- Asn. Biosynthesis of N-glycans begins on the cytoplasmic face of the ER membrane with the transferase reaction of UDP-GlcNAc and the lipid-like precursor P-Dol (dolichol phosphate) to generate GlcNAc a1- PP-Dol. After sequential addition of monosaccharides by ALG glycosyltransferases, the N-glycan precursor is attached by the OST (oligosaccharyltransferase) complex to the polypeptide chain that is being synthesized and translocated through the ER membrane. The protein-bound N-glycan precursor is subsequently trimmed, extended, and modified in the ER and Golgi by a complex series of reactions catalyzed by membrane-bound glycosidases and glycosyltransferases. N-glycans thus synthesized are classified into three types: high-mannose type, complex type, and hybrid type. Defects in N-glycan biosynthesis lead to a variety of human diseases known as congenital disorders of glycosylation.

## Modules complete in this genome
* N-glycosylation by oligosaccharyltransferase (M00072)
